Organism: Polynucleobacter arcticus. Proteins placed by automatic annotation (unreviewed entries).

Member: anhydro-N-acetylmuramic acid kinase (EC 2.7.1.170). Genes: anmK (DN92_09590, A0A6M9PQU8)
  1,6-anhydro-N-acetyl-beta-muramate + ATP + H2O = N-acetyl-D-muramate 6-phosphate + ADP + H(+) [RHEA:24952]

Pathway: 1,6-anhydro-N-acetylmuramate degradation (amino-sugar metabolism) in Polynucleobacter arcticus.
